Keratan sulfate degradation

Organism: Drosophila melanogaster
Source: Reactome R-DME-2022857; GO: keratan sulfate proteoglycan catabolic process (GO:0042340)

Inferred computationally, by protein orthology, from the curated human pathway; names of forms and residue numbers follow that pathway's proteins.

Part of: Keratan sulfate/keratin metabolism

Evidence (PubMed): 15647514, 2531691

Steps, following the curated links (steps without a link are placed after those that make their inputs):

(1) GLB1 hydrolyses a glycosaminoglycan
Equation: H2O + Gal-GlcNAc(S)-Gal-GlcNAc(S)-Gal -> GlcNAc(S)-Gal-GlcNAc(S)-Gal + alpha-D-galactose
Location: lysosomal lumen
Enzyme or catalyst: BGAL, beta-galactosidase activity (EC 3.2.1.23)
Where:
  Gal-GlcNAc(S)-Gal-GlcNAc(S)-Gal = beta-D-Galp-(1->4)-beta-D-GlcpNAc6S-(1->3)-beta-D-Galp-(1->4)-beta-D-GlcpNAc6S-(1->3)-D-Galp
  GlcNAc(S)-Gal-GlcNAc(S)-Gal = beta-D-GlcpNAc6S-(1->3)-beta-D-Galp-(1->4)-beta-D-GlcpNAc6S-(1->3)-D-Galp
  BGAL = any of GLB1 dimer, Ect3(28-654)
  GLB1 dimer = complex of 2 Homologues of GLB1
  Homologues of GLB1 = any of Ect3(29-677), Gal
Evidence (PubMed): 1907800, 5822067, 1928092
Next: step 2

(2) GNS:Ca2+ cleaves sulfate from GlcNAc-6-sulfate units of keratan sulfate
Equation: GlcNAc(S)-Gal-GlcNAc(S)-Gal + H2O -> SO4(2-) + GlcNAc-Gal-GlcNAc(S)-Gal
Location: lysosomal lumen
Enzyme or catalyst: GNS:Ca2+, N-acetylglucosamine-6-sulfatase activity (EC 3.1.6.14)
Where:
  SO4(2-) = sulfate
  GlcNAc-Gal-GlcNAc(S)-Gal = beta-D-GlcpNAc-(1->3)-beta-D-Galp-(1->4)-beta-D-GlcpNAc6S-(1->3)-D-Galp
  GNS:Ca2+ = complex of OxA-GNS (CG18278), Ca2+
  OxA-GNS (CG18278): with L-3-oxoalanine (Ser) at 91
Evidence (PubMed): 1463457, 3196333, 20232353

(3) Extracellular KSPG translocates to the lysosome for degradation
Equation: KSPG(2) [extracellular region] -> KSPG(2) [lysosomal lumen]
Where:
  KSPG(2) = any of Homologues of KS(2)-FMOD, Homologues of KS(2)-KERA, Homologues of KS(2)-LUM, Homologues of KS(2)-OMD, Homologues of KS(2)-PRELP
  Homologues of KS(2)-FMOD = any of DS05899.7 (CG18095)(19-376) {N4-(N-acetylamino)glucosyl-L-asparagine}, Dmel\CG32055(19-376) {N4-(N-acetylamino)glucosyl-L-asparagine}
  Homologues of KS(2)-KERA = any of DS05899.7 (CG18095)(21-352) {N4-(N-acetylamino)glucosyl-L-asparagine}, Dmel\CG32055(21-352) {N4-(N-acetylamino)glucosyl-L-asparagine}
  Homologues of KS(2)-LUM = any of DS05899.7 (CG18095)(19-338) {N4-(N-acetylamino)glucosyl-L-asparagine}, Dmel\CG32055(19-338) {N4-(N-acetylamino)glucosyl-L-asparagine}
  Homologues of KS(2)-OMD = any of DS05899.7 (CG18095)(21-421) {N4-(N-acetylamino)glucosyl-L-asparagine}, Dmel\CG32055(21-421) {N4-(N-acetylamino)glucosyl-L-asparagine}
  Homologues of KS(2)-PRELP = any of DS05899.7 (CG18095)(21-382) {N4-(N-acetylamino)glucosyl-L-asparagine}, Dmel\CG32055(21-382) {N4-(N-acetylamino)glucosyl-L-asparagine}
Evidence (PubMed): 15647514
Follows, from another pathway: KSPG is secreted from the cell (in Keratan sulfate biosynthesis)

Genes (5): CG18095, CG18278, CG32055, Ect3, Gal